MapMan bin: Solute transport > carrier-mediated transport > MFS superfamily > SP family
Species: Acer truncatum
Database: MapMan bin assignment (PLAZA 5.0)
Identifier: 24.2.2.1
Parent bin: Solute transport > carrier-mediated transport > MFS superfamily
Child terms with annotated genes: Solute transport > carrier-mediated transport > MFS superfamily > SP family > hexose transporter (SGB/GlcT) (2); Solute transport > carrier-mediated transport > MFS superfamily > SP family > hexose transporter (VGT) (2); Solute transport > carrier-mediated transport > MFS superfamily > SP family > inositol transporter (INT) (3); Solute transport > carrier-mediated transport > MFS superfamily > SP family > monosaccharide transporter (AZT) (2); Solute transport > carrier-mediated transport > MFS superfamily > SP family > monosaccharide transporter (ERD6) (9); Solute transport > carrier-mediated transport > MFS superfamily > SP family > monosaccharide transporter (STP) (9); Solute transport > carrier-mediated transport > MFS superfamily > SP family > polyol/monosaccharide transporter (PLT) (4)

Solute transport > carrier-mediated transport > MFS superfamily > SP family > hexose transporter (SGB/GlcT) (2):
- Atru.chr1.3346
- Atru.chr1.1655

Solute transport > carrier-mediated transport > MFS superfamily > SP family > hexose transporter (VGT) (2):
Atru.chr12.1977, Atru.chr3.3990

Solute transport > carrier-mediated transport > MFS superfamily > SP family > inositol transporter (INT) (3):
Atru.chr1.2367 Atru.chr10.1162 Atru.chr3.1547

Solute transport > carrier-mediated transport > MFS superfamily > SP family > monosaccharide transporter (AZT) (2):
Atru.chr13.77, Atru.chr5.3562

Solute transport > carrier-mediated transport > MFS superfamily > SP family > monosaccharide transporter (ERD6) (9):
Atru.chr4.2719, Atru.chr2.519, Atru.chr1.3255, Atru.chr1.1874, Atru.chr5.1307, Atru.chr2.517, Atru.chr3.585, Atru.chr13.457, Atru.chr5.1321

Solute transport > carrier-mediated transport > MFS superfamily > SP family > monosaccharide transporter (STP) (9):
Atru.chr10.2019, Atru.chr11.1125, Atru.chr13.1198, Atru.chr3.4275, Atru.chr4.2503, Atru.chr7.1423, Atru.chr7.1424, Atru.chr7.1425, Atru.chr7.253

Solute transport > carrier-mediated transport > MFS superfamily > SP family > polyol/monosaccharide transporter (PLT) (4):
- Atru.chr10.1949
- Atru.chr3.550
- Atru.chr7.1355
- Atru.chr7.1356
